Pathway: Homologous recombination - Gloeomargaritales cyanobacterium VI4D9
KEGG pathway gcy03440
Organism: Gloeomargaritales cyanobacterium VI4D9 (Prokaryotes > Bacteria > Cyanobacteriota > unclassified Gloeomargaritales)
The steps and any description are KEGG's general ones. This genome's genes are matched to them by orthology.
Only part of this genome's gene assignments is listed here.
Class: Genetic Information Processing > Replication and repair

## Genes
LQF76_00885: polyribonucleotide nucleotidyltransferase [K00962; EC 2.7.7.8]
ruvC (LQF76_01115): crossover junction endodeoxyribonuclease RuvC [K01159; EC 3.1.21.10]
dnaB (LQF76_09450): replicative DNA helicase [K02314; EC 5.6.2.3]
dnaG (LQF76_06245): DNA primase [K02316; EC 2.7.7.101]
polA (LQF76_01745): DNA polymerase I [K02335; EC 2.7.7.7]
LQF76_06495: DNA polymerase III subunit alpha [K02337; EC 2.7.7.7]
dnaN (LQF76_09380): DNA polymerase III subunit beta [K02338; EC 2.7.7.7]
holA (LQF76_08615): DNA polymerase III subunit delta [K02340; EC 2.7.7.7]
LQF76_06625: hypothetical protein [K02341; EC 2.7.7.7]
LQF76_03125: DNA polymerase III subunit gamma\/tau [K02343; EC 2.7.7.7]
LQF76_10630: SMC family ATPase [K03546]
LQF76_01335: exonuclease SbcCD subunit D [K03547]
ruvB (LQF76_11510): Holliday junction branch migration DNA helicase RuvB [K03551; EC 5.6.2.4]
recA (LQF76_11695): recombination protein RecA [K03553]
recO (LQF76_10135): DNA repair protein RecO (recombination protein O) [K03584]
recF (LQF76_07040): DNA replication and repair protein RecF [K03629]
LQF76_01035: RecQ family ATP-dependent DNA helicase [K03654; EC 5.6.2.4]
recG (LQF76_13990): ATP-dependent DNA helicase RecG [K03655; EC 5.6.2.4]
pcrA (LQF76_08395): DNA helicase PcrA [K03657; EC 5.6.2.4]
priA (LQF76_05745): primosomal protein N' [K04066; EC 5.6.2.4]
recR (LQF76_01915): recombination protein RecR [K06187]
recJ (LQF76_09215): single-stranded-DNA-specific exonuclease [K07462; EC 3.1.-.-]
